Malonyl-CoA biosynthesis in Aurantimonas manganoxydans SI85-9A1

Class: Lipid metabolism. Proteins placed by automatic annotation (unreviewed entries).

Sub-pathway: malonyl-CoA from acetyl-CoA
Step 1 of 1: biotin carboxylase (EC 6.3.4.14). Genes: SI859A1_01842 (Q1YNJ6)
  N(6)-biotinyl-L-lysyl-[protein] + hydrogencarbonate + ATP = N(6)-carboxybiotinyl-L-lysyl-[protein] + ADP + phosphate + H(+) [RHEA:13501]
Step 1 of 1: acetyl-CoA carboxytransferase (EC 2.1.3.15). Genes: accD (SI859A1_03278, Q1YFA3), accA (SI859A1_02897, Q1YGC9)
  N(6)-carboxybiotinyl-L-lysyl-[protein] + acetyl-CoA = N(6)-biotinyl-L-lysyl-[protein] + malonyl-CoA [RHEA:54728]
